Organism: Nitrosophilus alvini EPR55-1, genome GCF_015100395.1 (Campylobacterota); 5 of 7 orthologous groups of one pathway present.

- NrdD, Anaerobic ribonucleoside-triphosphate reductase (COG1328; EC 1.1.98.6): EPR_RS04070 (WP_200764002.1, 708 aa)
  a ribonucleoside 5'-triphosphate + formate + H(+) = a 2'-deoxyribonucleoside 5'-triphosphate + CO2 + H2O
- Dcd, dCTP deaminase (COG0717; EC 3.5.4.13): EPR_RS08570 (WP_200762810.1, 186 aa)
  dCTP + H2O + H(+) = dUTP + NH4(+)
- Dut2, Dimeric dUTPase (COG4508; EC 3.6.1.23): EPR_RS04540 (WP_200764088.1, 231 aa)
  dUTP + H2O = dUMP + diphosphate + H(+)
- ThyX, Thymidylate synthase, FAD-dependent (COG1351; EC 2.1.1.148): EPR_RS09170 (WP_200762920.1, 206 aa)
  dUMP + (6R)-5,10-methylene-5,6,7,8-tetrahydrofolate + NADPH + H(+) = dTMP + (6S)-5,6,7,8-tetrahydrofolate + NADP(+)
- Tmk, Thymidylate kinase (COG0125; EC 2.7.4.9): EPR_RS05690 (WP_200762289.1, 193 aa)
  dTMP + ATP = dTDP + ADP
Not found in this genome: Dut (COG0756), ThyA (COG0207)

Pathway or system: Thymidylate biosynthesis.
